Organism: Rhizobacter gummiphilus. Proteins placed by automatic annotation (unreviewed entries).

Sub-pathway: D-alanine from L-alanine
Step 1 of 1: alanine racemase (EC 5.1.1.1). Genes: A4W93_28225 (A0A1W6LGR4)
  L-alanine = D-alanine [RHEA:20249]

Pathway: D-alanine biosynthesis (amino-acid biosynthesis) in Rhizobacter gummiphilus.
